Organism: Flavobacterium xueshanense. Proteins placed by automatic annotation (unreviewed entries).

Sub-pathway: GMP from XMP (L-Gln route)
Step 1 of 1: GMP synthase (glutamine-hydrolyzing) (EC 6.3.5.2). Genes: guaA (SAMN04488131_1257, A0A1I2IW18)
  XMP + L-glutamine + ATP + H2O = GMP + L-glutamate + AMP + diphosphate + 2 H(+) [RHEA:11680]

Pathway: GMP biosynthesis (purine metabolism) in Flavobacterium xueshanense.
